Organism: Marchantia polymorpha
Source: MapMan bin assignment (PLAZA 5.0)

Genes assigned to this bin (1):
- Mapoly0041s0121

MapMan bin: Cell cycle organisation > DNA replication > telomere replication > telomere integrity maintenance complex > component STN1
Identifier: 13.2.5.2.1
Parent bin: Cell cycle organisation > DNA replication > telomere replication > telomere integrity maintenance complex
